MapMan bin: Protein translocation > chloroplast > inner envelope TIC translocation system > co-chaperone (Tic40)
Species: Chenopodium quinoa
Database: MapMan bin assignment (MapMan store resource 546)
Identifier: 23.1.3.3
Parent bin: Protein translocation > chloroplast > inner envelope TIC translocation system

Genes assigned to this bin (2):
- aur62004590-ra
- aur62023559-ra
